Glycerol fermentation in Hortaea werneckii EXF-2000

Class: Polyol metabolism. Proteins placed by automatic annotation (unreviewed entries).

Sub-pathway: glycerone phosphate from glycerol (oxidative route)
Step 2 of 2: glycerone kinase (EC 2.7.1.29); triokinase (EC 2.7.1.28). Genes: BTJ68_15008 (A0A1Z5SM06), BTJ68_08404 (A0A1Z5T1L9), BTJ68_06939 (A0A1Z5TAD2), BTJ68_04774 (A0A1Z5TCG8)
  dihydroxyacetone + ATP = dihydroxyacetone phosphate + ADP + H(+) [RHEA:15773]
  D-glyceraldehyde + ATP = D-glyceraldehyde 3-phosphate + ADP + H(+) [RHEA:13941]
